Assembly of the ORC complex at the origin of replication

Organism: Saccharomyces cerevisiae
Source: Reactome R-SCE-68616

Inferred computationally, by protein orthology, from the curated human pathway; names of forms and residue numbers follow that pathway's proteins.

Parent pathway: Assembly of the pre-replicative complex

PMID: 16762929, 16549788, 21555516, 25689043, 33801762, 32808929, 22398447, 23187890, 24003239, 22751019, 17716973, 26139588, 25784553, 23795651, 33298899

Steps, following the curated links (steps without a link are placed after those that make their inputs):

1. ORC2 binds ORC3
ORC2 + ORC3 => ORC2:ORC3
Location: nucleoplasm
Where:
  ORC2:ORC3 = complex of ORC2, ORC3
PMID: 16549788
Leads to: step 2

2. ORC5 binds ORC2:ORC3
ORC2:ORC3 + ORC5 => ORC2:ORC3:ORC5
Location: nucleoplasm
Where:
  ORC2:ORC3:ORC5 = complex of ORC2:ORC3, ORC5
PMID: 16549788, 17716973
Leads to: step 3

3. Formation of ORC(2-5) complex
ORC4 + ORC2:ORC3:ORC5 => ORC(2-5)
Location: nucleoplasm
Activated by: ATP
Where:
  ORC(2-5) = complex of ORC4, ORC2:ORC3:ORC5
PMID: 12909626, 16762929, 17680271, 16549788, 21555516, 32808929, 17716973, 33298899
Leads to: step 4

4. Formation of ORC(1-5) complex
ORC1:origin of replication + ORC(2-5) => ORC(1-5):origin of replication
Location: nucleoplasm
Where:
  ORC1:origin of replication = complex of Ghost homologue of origin of replication, ORC1
  ORC(1-5):origin of replication = complex of ORC(1-5), Ghost homologue of origin of replication
  ORC(1-5) = complex of ORC(2-5), ORC1
PMID: 16762929, 21555516, 32808929, 33298899

5. ORC1 translocates to the nucleus
ORC1 [cytosol] => ORC1 [nucleoplasm]
PMID: 21555516

Participating genes (5): ORC1, ORC2, ORC3, ORC4, ORC5